Acetyl-CoA biosynthesis in Phocaeicola massiliensis B84634 = Timone 84634 = DSM 17679 = JCM 13223

Class: Metabolic intermediate biosynthesis. Proteins placed by automatic annotation (unreviewed entries).

Sub-pathway: acetyl-CoA from acetate
Step 1 of 2: acetate kinase (EC 2.7.2.1). Genes: ackA (HMPREF1534_02451, U6RBH6)
  acetate + ATP = acetyl phosphate + ADP [RHEA:11352]
